Organism: Luteimonas yindakuii. Proteins placed by automatic annotation (unreviewed entries).

Sub-pathway: L-serine from 3-phospho-D-glycerate
Step 1 of 3: phosphoglycerate dehydrogenase (EC 1.1.1.95); 2-oxoglutarate reductase (EC 1.1.1.399). Genes: serA (E4582_09940, A0A4Z1RLT6)
  (2R)-3-phosphoglycerate + NAD(+) = 3-phosphooxypyruvate + NADH + H(+) [RHEA:12641]
  (R)-2-hydroxyglutarate + NAD(+) = 2-oxoglutarate + NADH + H(+) [RHEA:49612]
Step 2 of 3: phosphoserine transaminase (EC 2.6.1.52). Genes: serC (E4582_03300, A0A4Z1R5S7)
  O-phospho-L-serine + 2-oxoglutarate = 3-phosphooxypyruvate + L-glutamate [RHEA:14329]
  4-(phosphooxy)-L-threonine + 2-oxoglutarate = (R)-3-hydroxy-2-oxo-4-phosphooxybutanoate + L-glutamate [RHEA:16573]

Pathway: L-serine biosynthesis (amino-acid biosynthesis) in Luteimonas yindakuii.
